Pathway: Viral life cycle - HIV-1 - Nicrophorus vespilloides (burying beetle)
KEGG pathway nvl03250
Organism: Nicrophorus vespilloides (burying beetle) (Eukaryotes > Animals > Insects > Coleoptera)
Derived from the reference map by orthology, which does not show that the pathway is active here.
Class: Genetic Information Processing > Information processing in viruses

## Interactions and regulation (reference wiring, genes placed by orthology)
* Key: -> activation, -| inhibition, => induced expression, =| repressed expression, --- binding, -+- dissociation, ..> indirect effect, -/- lost interaction, ... state change.
* Hrs --- TSG101
* 108567181 [TRPO3] --- Cpsf6
* Cpsf6 --- 108567181 [TRPO3]
* Ran --- 108566423 [XPO1]
* Cdk9 phosphorylates NELF-B group (NELF-B, TH1, Nelf-E, 108558467 [WHSC2], 108561701 [WHSC2]) and spt4/Spt5/108565570 [SUPT4H1]

## Genes
* BicD (108566163): protein bicaudal [K18739]
* Jasper (108566503): PC4 and SFRS1-interacting protein [K25057]
* 108560813: putative peptidyl-prolyl cis-trans isomerase dodo isoform X1 [K09578; EC 5.2.1.8]
* Snr1 (108558018): SWI/SNF-related matrix-associated actin-dependent regulator of chromatin subfamily [K11648]
* Cpsf6 (108559368): cleavage and polyadenylation specificity factor subunit CG7185 isoform X1 [K14398]
* 108567181: transportin-3 [K15436]
* 108559926: ranBP2-like and GRIP domain-containing protein 4 [K12172; EC 2.3.2.-]
* 108565051: nuclear pore complex protein Nup153 [K14296]
* nej (108557565): CREB-binding protein isoform X1 [K04498; EC 2.3.1.48]
* 108556897: histone acetyltransferase KAT2B-like [K06062; EC 2.3.1.48]
* 108564344: histone acetyltransferase KAT2A isoform X1 [K06062; EC 2.3.1.48]
* Cdk9 (108563764): cyclin-dependent kinase 9 [K02211; EC 2.7.11.22, 2.7.11.23]
* 108559268: cyclin-T2 isoform X1 [K15188]
* Su(Tpl) (108566882): RNA polymerase II elongation factor Ell [K15183]
* ear (108569778): protein AF-9 [K15187]
* 108558467: negative elongation factor A-like [K15179]
* 108561701: negative elongation factor A-like [K15179]
* NELF-B (108565752): negative elongation factor [K15180]
* TH1 (108564472): negative elongation factor [K15181]
* Nelf-E (108569695): negative elongation factor E [K15182]
* spt4 (108564442): transcription elongation factor SPT4 [K15171]
* 108565570: transcription elongation factor SPT4-A-like [K15171]
* Spt5 (108566374): transcription elongation factor SPT5 [K15172]
* 108566423: exportin-1 [K14290]
* Ran (108557121): GTP-binding nuclear protein Ran [K07936]
* 108560582: furin-like protease 1 isoform X1 [K01349; EC 3.4.21.75]
* Hrs (108560621): hepatocyte growth factor-regulated tyrosine kinase substrate [K12182]
* TSG101 (108565502): tumor susceptibility gene 101 protein [K12183]
* Vps20 (108561264): charged multivesicular body protein 6-A [K12195]
* shrb (108565801): charged multivesicular body protein 4b [K12194]
* ALiX (108569658): programmed cell death 6-interacting protein [K12200]
* Vps4 (108556647): vacuolar protein sorting-associated protein 4A [K12196]
* 108563147: suppressor protein of bem1/bed5 double mutants-like [K12196]
